# Sphingolipid metabolism - Viridibacillus arvi
KEGG pathway vij00600
Organism: Viridibacillus arvi (Prokaryotes > Bacteria > Bacilli > Viridibacillus)
Genes are placed on KEGG's reference pathway by orthology. The organism may not use every step.
Class: Metabolism > Lipid metabolism

Reactions:
* Digalactosylceramide => Galactosylceramide. Digalactosylceramide + H2O <=> Galactosylceramide + D-Galactose (R04019, EC 3.2.1.22). Catalysed by alpha-galactosidase: JNUCC6_21795; alpha-galactosidase: JNUCC6_21770.
* GM4 => Galactosylceramide. Galactosylceramide + N-Acetylneuraminate <=> GM4 + H2O (R04018, EC 3.2.1.18). Catalysed by sialidase-1: JNUCC6_03355.
* alpha-D-Galactosyl-(1->4)-beta-D-galactosyl-(1->4)-beta-D-glucosyl-(1<->1)-ceramide => Lactosylceramide. alpha-D-Galactosyl-(1->4)-beta-D-galactosyl-(1->4)-beta-D-glucosyl-(1<->1)-ceramide + H2O <=> D-Galactose + Lactosylceramide (R03618, EC 3.2.1.22). Catalysed by alpha-galactosidase: JNUCC6_21795; alpha-galactosidase: JNUCC6_21770.
* GM3 => Lactosylceramide. Lactosylceramide + N-Acetylneuraminate <=> GM3 + H2O (R03491, EC 3.2.1.18). Catalysed by sialidase-1: JNUCC6_03355.
